Threonine and Lysine Metabolism in Acinetobacter nectaris CIP 110549
Subsystem of EMBL GEMs Acinetobacter nectaris CIP 110549, a genome-scale metabolic model of Acinetobacter nectaris CIP 110549. It holds 12 reactions and 14 genes.
The model file names no subsystems; reactions are grouped by the subsystem or pathway that their identifiers have in BiGG, VMH, KEGG or MetaCyc, so a group may be only a fragment of its pathway.

reaction | equation | compartment | EC | gene rule | PMID
Aspartate-semialdehyde dehydrogenase | L-Aspartate 4-semialdehyde + Nicotinamide adenine dinucleotide phosphate + Phosphate <-> 4-Phospho-L-aspartate + H+ + Nicotinamide adenine dinucleotide phosphate - reduced | cytosol | 1.2.1.11 | WP_023273422.1 | -
Aspartate kinase | L-Aspartate + ATP <-> 4-Phospho-L-aspartate + ADP | cytosol | 2.7.2.4 | WP_023271782.1 | -
L-allo-threonine dehydrogenase | L-Allo-threonine + Nicotinamide adenine dinucleotide phosphate <-> L-2-Amino-3-oxobutanoate + H+ + Nicotinamide adenine dinucleotide phosphate - reduced | cytosol | 1.1.1.381 | WP_023273902.1 | -
Dihydrodipicolinate synthase | L-Aspartate 4-semialdehyde + Pyruvate -> 2,3-Dihydrodipicolinate + H+ + 2 H2O | cytosol | - | WP_023273274.1 | -
Dihydrodipicolinate reductase (NADPH) | 2,3-Dihydrodipicolinate + H+ + Nicotinamide adenine dinucleotide phosphate - reduced -> Nicotinamide adenine dinucleotide phosphate + 2,3,4,5-Tetrahydrodipicolinate | cytosol | 1.3.1.26 | WP_023273291.1 | -
Tetrahydrodipicolinate succinylase | H2O + Succinyl-CoA + 2,3,4,5-Tetrahydrodipicolinate -> Coenzyme A + N-Succinyl-2-L-amino-6-oxoheptanedioate | cytosol | 2.3.1.117 | WP_023272463.1 | -
Succinyldiaminopimelate transaminase | 2-Oxoglutarate + N-Succinyl-LL-2,6-diaminoheptanedioate <-> L-Glutamate + N-Succinyl-2-L-amino-6-oxoheptanedioate | cytosol | 2.6.1.17 | WP_023272003.1 or WP_023273609.1 | -
Homoserine kinase | ATP + L-Homoserine -> ADP + H+ + O-Phospho-L-homoserine | cytosol | 2.7.1.39 | WP_023273101.1 | -
Threonine synthase | H2O + O-Phospho-L-homoserine -> Phosphate + L-Threonine | cytosol | 4.2.3.1 | WP_023273560.1 | -
Succinyl-diaminopimelate desuccinylase | H2O + N-Succinyl-LL-2,6-diaminoheptanedioate -> LL-2,6-Diaminoheptanedioate + Succinate | cytosol | 3.5.1.18 | WP_023273677.1 | -
Diaminopimelate epimerase | LL-2,6-Diaminoheptanedioate <-> Meso-2,6-Diaminoheptanedioate | cytosol | 5.1.1.7 | WP_023271721.1 | -
Diaminopimelate decarboxylase | Meso-2,6-Diaminoheptanedioate + H+ -> CO2 + L-Lysine | cytosol | 4.1.1.20 | WP_023271720.1 or WP_081401742.1 | -